Quorum sensing - Salipiger abyssi
KEGG pathway paby02024
Organism: Salipiger abyssi (Prokaryotes > Bacteria > Alphaproteobacteria > Salipiger)
The steps and any description are KEGG's general ones. This genome's genes are matched to them by orthology.
Class: Cellular Processes > Cellular community - prokaryotes

Quorum sensing (QS) is a regulatory system that allows bacteria to share information about cell density and adjust gene expression accordingly. All QS bacteria produce and release chemical signal molecules called autoinducers (AIs) that increase in concentration as a function of cell density. The most commonly studied AIs belong to one of the following three categories: acylated homoserine lactones, also referred to as AI-1, used by Gram-negative bacteria; peptide signals, used by Gram-positive bacteria; and AI-2, used by both Gram-negative and Gram-positive bacteria. QS can be divided into at least 4 steps: production of AIs by the bacterial cell; release of AIs, either actively or passively, into the surrounding environment; recognition of AIs by specific receptors; and leading to changes in gene regulation once they exceed a threshold concentration. The processes controlled by QS include virulence, competence, conjugation, antibiotic production, motility, sporulation, and biofilm formation.

[Interactions and regulation (reference wiring, genes placed by orthology)]
  Key: -> activation, -| inhibition, => induced expression, =| repressed expression, --- binding, -+- dissociation, ..> indirect effect, -/- lost interaction, ... state change.
  Ga0080574_TMP3023 [qseC] -> Ga0080574_TMP3024 [qseB] (phosphorylation)
  Ga0080574_TMP3173 [raiI] is linked to Ga0080574_TMP3171 [raiR] via N-Hexanoyl-L-homoserine lactone/N-Heptanoylhomoserine lactone/N-Octanoyl-L-homoserine lactone
  Ga0080574_TMP3171 [raiR] => Ga0080574_TMP3173 [raiI]
  Ga0080574_TMP4983 [crp]/Ga0080574_TMP660 [crp] => Ga0080574_TMP1043 [zur]

[Genes]
  Ga0080574_TMP4041: RNA-binding protein Hfq [K03666]
  Ga0080574_TMP4320: anthranilate synthase, component I [K01657; EC 4.1.3.27]
  Ga0080574_TMP4283: anthranilate synthase, component II [K01658; EC 4.1.3.27]
  Ga0080574_TMP4345: 3-deoxy-D-arabinoheptulosonate-7-phosphate synthase [K01626; EC 2.5.1.54]
  Ga0080574_TMP3023: two-component system, OmpR family, sensor histidine kinase QseC [K07645; EC 2.7.13.3]
  Ga0080574_TMP3024: two-component system, OmpR family, response regulator QseB [K07666]
  Ga0080574_TMP1950: type IV secretion system protein VirB11 [K20527; EC 7.4.2.8]
  Ga0080574_TMP687: type IV secretion system protein VirB11 [K20527; EC 7.4.2.8]
  Ga0080574_TMP1949: type IV secretion system protein VirB2 [K20528]
  Ga0080574_TMP686: type IV secretion system protein VirB2 [K20528]
  Ga0080574_TMP1948: type IV secretion system protein VirB3 [K20529]
  Ga0080574_TMP685: type IV secretion system protein VirB3 [K20529]
  Ga0080574_TMP1946: Conjugative transfer protein TrbE [K20530; EC 7.4.2.8]
  Ga0080574_TMP1947: type IV secretion system protein VirB4 [K20530; EC 7.4.2.8]
  Ga0080574_TMP4835: type IV secretion/conjugal transfer ATPase, VirB4 family [K20530; EC 7.4.2.8]
  Ga0080574_TMP1945: P-type conjugative transfer protein TrbJ [K20266]
  Ga0080574_TMP4834: P-type conjugative transfer protein TrbJ [K20266]
  Ga0080574_TMP1943: type IV secretion system protein TrbL [K07344]
  Ga0080574_TMP4832: type IV secretion system protein TrbL [K07344]
  Ga0080574_TMP1942: type IV secretion system protein VirB5 [K20531]
  Ga0080574_TMP4831: type IV secretion system protein VirB5 [K20531]
  Ga0080574_TMP1941: type IV secretion system protein VirB9 [K20532]
  Ga0080574_TMP4830: type IV secretion system protein VirB9 [K20532]
  Ga0080574_TMP1940: type IV secretion system protein VirB10 [K20533]
  Ga0080574_TMP4829: type IV secretion system protein VirB10 [K20533]
  Ga0080574_TMP3173: N-acyl-L-homoserine lactone synthetase [K20249; EC 2.3.1.184]
  Ga0080574_TMP3171: transcriptional regulator, luxR family [K25873]
  Ga0080574_TMP2515: putative spermidine/putrescine transport system substrate-binding protein [K02055]
  Ga0080574_TMP2585: putative spermidine/putrescine transport system substrate-binding protein [K02055]
  Ga0080574_TMP3096: putative spermidine/putrescine transport system substrate-binding protein [K02055]
  Ga0080574_TMP5110: putative spermidine/putrescine transport system substrate-binding protein [K02055]
  Ga0080574_TMP2513: putative spermidine/putrescine transport system permease protein [K02053]
  Ga0080574_TMP2588: putative spermidine/putrescine transport system permease protein [K02053]
  Ga0080574_TMP3098: putative spermidine/putrescine transport system permease protein [K02053]
  Ga0080574_TMP5108: putative spermidine/putrescine transport system permease protein [K02053]
  Ga0080574_TMP2514: putative spermidine/putrescine transport system permease protein [K02054]
  Ga0080574_TMP2587: putative spermidine/putrescine transport system permease protein [K02054]
  Ga0080574_TMP3097: putative spermidine/putrescine transport system permease protein [K02054]
  Ga0080574_TMP2512: putative spermidine/putrescine transport system ATP-binding protein [K02052]
  Ga0080574_TMP2586: putative spermidine/putrescine transport system ATP-binding protein [K02052]
  Ga0080574_TMP3095: putative spermidine/putrescine transport system ATP-binding protein [K02052]
  Ga0080574_TMP5111: putative spermidine/putrescine transport system ATP-binding protein [K02052]
  Ga0080574_TMP1765: amino acid/amide ABC transporter substrate-binding protein, HAAT family [K01999]
  Ga0080574_TMP1904: amino acid/amide ABC transporter substrate-binding protein, HAAT family [K01999]
  Ga0080574_TMP3159: amino acid/amide ABC transporter substrate-binding protein, HAAT family [K01999]
  Ga0080574_TMP373: amino acid/amide ABC transporter substrate-binding protein, HAAT family [K01999]
  Ga0080574_TMP4342: amino acid/amide ABC transporter substrate-binding protein, HAAT family [K01999]
  Ga0080574_TMP446: amino acid/amide ABC transporter substrate-binding protein, HAAT family [K01999]
  Ga0080574_TMP4636: amino acid/amide ABC transporter substrate-binding protein [K01999]
  Ga0080574_TMP5136: amino acid/amide ABC transporter substrate-binding protein, HAAT family [K01999]
  Ga0080574_TMP948: amino acid/amide ABC transporter substrate-binding protein, HAAT family [K01999]
  Ga0080574_TMP1768: amino acid/amide ABC transporter membrane protein 1, HAAT family [K01997]
  Ga0080574_TMP1905: Branched-chain amino acid transport system / permease component [K01997]
  Ga0080574_TMP3160: amino acid/amide ABC transporter membrane protein 1, HAAT family [K01997]
  Ga0080574_TMP374: amino acid/amide ABC transporter membrane protein 1, HAAT family [K01997]
  Ga0080574_TMP4336: amino acid/amide ABC transporter membrane protein 1, HAAT family [K01997]
  Ga0080574_TMP449: amino acid/amide ABC transporter membrane protein 1, HAAT family [K01997]
  Ga0080574_TMP4637: amino acid/amide ABC transporter membrane protein [K01997, K01998]
  Ga0080574_TMP5133: branched-chain amino acid transport system permease protein [K01997]
  Ga0080574_TMP949: amino acid/amide ABC transporter membrane protein 1, HAAT family [K01997]
  Ga0080574_TMP1766: amino acid/amide ABC transporter membrane protein 2, HAAT family [K01998]
  Ga0080574_TMP1907: amino acid/amide ABC transporter membrane protein 2, HAAT family [K01998]
  Ga0080574_TMP3161: amino acid/amide ABC transporter membrane protein 2, HAAT family [K01998]
  Ga0080574_TMP375: amino acid/amide ABC transporter membrane protein 2, HAAT family [K01998]
  Ga0080574_TMP4335: amino acid/amide ABC transporter membrane protein 2, HAAT family [K01998]
  Ga0080574_TMP450: amino acid/amide ABC transporter membrane protein 2, HAAT family [K01998]
  Ga0080574_TMP5132: branched-chain amino acid transport system permease protein [K01998]
  Ga0080574_TMP1769: amino acid/amide ABC transporter ATP-binding protein 1, HAAT family [K01995]
  Ga0080574_TMP1902: amino acid/amide ABC transporter ATP-binding protein 1, HAAT family [K01995]
  Ga0080574_TMP3162: amino acid/amide ABC transporter ATP-binding protein 1, HAAT family [K01995]
  Ga0080574_TMP376: amino acid/amide ABC transporter ATP-binding protein 1, HAAT family [K01995]
  Ga0080574_TMP4341: amino acid/amide ABC transporter ATP-binding protein 1, HAAT family [K01995]
  Ga0080574_TMP447: amino acid/amide ABC transporter ATP-binding protein 1, HAAT family [K01995]
  Ga0080574_TMP4638: amino acid/amide ABC transporter ATP-binding protein [K01995]
  Ga0080574_TMP5131: amino acid/amide ABC transporter ATP-binding protein 1, HAAT family [K01995]
  Ga0080574_TMP951: amino acid/amide ABC transporter ATP-binding protein 1, HAAT family [K01995]
  Ga0080574_TMP1764: amino acid/amide ABC transporter ATP-binding protein 2, HAAT family [K01996]
  Ga0080574_TMP1903: amino acid/amide ABC transporter ATP-binding protein 2, HAAT family [K01996]
  Ga0080574_TMP3163: amino acid/amide ABC transporter ATP-binding protein 2, HAAT family [K01996]
  Ga0080574_TMP377: amino acid/amide ABC transporter ATP-binding protein 2, HAAT family [K01996]
  Ga0080574_TMP4339: amino acid/amide ABC transporter ATP-binding protein 2, HAAT family [K01996]
  Ga0080574_TMP448: amino acid/amide ABC transporter ATP-binding protein 2, HAAT family [K01996]
  Ga0080574_TMP4639: amino acid/amide ABC transporter ATP-binding protein [K01996]
  Ga0080574_TMP5130: branched-chain amino acid transport system ATP-binding protein [K01996]
  Ga0080574_TMP952: amino acid/amide ABC transporter ATP-binding protein 2, HAAT family [K01996]
  Ga0080574_TMP2971: Ig-like domain (group 3) [K20276]
  Ga0080574_TMP4989: Concanavalin A-like lectin/glucanases superfamily protein [K20276]
  Ga0080574_TMP1770: long-chain acyl-CoA synthetase [K01897; EC 6.2.1.3]
  Ga0080574_TMP4983: cAMP-binding protein [K10914]
  Ga0080574_TMP660: cAMP-binding protein [K10914]
  Ga0080574_TMP1043: Fur family transcriptional regulator, zinc uptake regulator [K09823]
  Ga0080574_TMP3090: GTP cyclohydrolase II [K01497; EC 3.5.4.25]
  Ga0080574_TMP3227: 5-amino-6-(5-phosphoribosylamino)uracil reductase [K11752; EC 3.5.4.26, 1.1.1.193]
  Ga0080574_TMP3520: transporter family-2 protein [K09936]
  Ga0080574_TMP3645: transporter family-2 protein [K09936]
  Ga0080574_TMP1136: peptide/nickel transport system substrate-binding protein [K02035]
  Ga0080574_TMP1146: peptide/nickel transport system substrate-binding protein [K02035]
  Ga0080574_TMP152: peptide/nickel transport system substrate-binding protein [K02035]
  Ga0080574_TMP1856: peptide/nickel transport system substrate-binding protein [K02035]
  Ga0080574_TMP2182: peptide/nickel transport system substrate-binding protein [K02035]
  Ga0080574_TMP2242: peptide/nickel transport system substrate-binding protein [K02035]
  Ga0080574_TMP253: peptide/nickel transport system substrate-binding protein [K02035]
  Ga0080574_TMP2570: peptide/nickel transport system substrate-binding protein [K02035]
  Ga0080574_TMP2582: peptide/nickel transport system substrate-binding protein [K02035]
  Ga0080574_TMP2839: peptide/nickel transport system substrate-binding protein [K02035]
  Ga0080574_TMP35: peptide/nickel transport system substrate-binding protein [K02035]
  Ga0080574_TMP3620: peptide/nickel transport system substrate-binding protein [K02035]
  Ga0080574_TMP3626: peptide/nickel transport system substrate-binding protein [K02035]
  Ga0080574_TMP4257: peptide/nickel transport system substrate-binding protein [K02035]
  Ga0080574_TMP4300: peptide/nickel transport system substrate-binding protein [K02035]
  Ga0080574_TMP4382: peptide/nickel transport system substrate-binding protein [K02035]
  Ga0080574_TMP500: peptide/nickel transport system substrate-binding protein [K02035]
  Ga0080574_TMP5101: peptide/nickel transport system substrate-binding protein [K02035]
  Ga0080574_TMP838: peptide/nickel transport system substrate-binding protein [K02035]
  Ga0080574_TMP95: transcriptional regulator [K02035]
  Ga0080574_TMP1135: peptide/nickel transport system permease protein [K02033]
  Ga0080574_TMP1147: peptide/nickel transport system permease protein [K02033]
  Ga0080574_TMP153: peptide/nickel transport system permease protein [K02033]
  Ga0080574_TMP1857: peptide/nickel transport system permease protein [K02033]
  Ga0080574_TMP2181: peptide/nickel transport system permease protein [K02033]
  Ga0080574_TMP254: peptide/nickel transport system permease protein [K02033]
  Ga0080574_TMP2575: peptide/nickel transport system permease protein [K02033]
  Ga0080574_TMP2926: peptide/nickel transport system permease protein [K02033]
  Ga0080574_TMP314: peptide/nickel transport system permease protein [K02033]
  Ga0080574_TMP3619: peptide/nickel transport system permease protein [K02033]
  Ga0080574_TMP3629: peptide/nickel transport system permease protein [K02033]
  Ga0080574_TMP37: peptide/nickel transport system permease protein [K02033]
  Ga0080574_TMP4256: peptide/nickel transport system permease protein [K02033]
  Ga0080574_TMP501: peptide/nickel transport system permease protein [K02033]
  Ga0080574_TMP5100: peptide/nickel transport system permease protein [K02033]
  Ga0080574_TMP837: peptide/nickel transport system permease protein [K02033]
  Ga0080574_TMP94: peptide/nickel transport system substrate-binding protein [K02033]
  Ga0080574_TMP1134: peptide/nickel transport system permease protein [K02034]
  Ga0080574_TMP1148: peptide/nickel transport system permease protein [K02034]
  Ga0080574_TMP154: peptide/nickel transport system permease protein [K02034]
  Ga0080574_TMP1858: peptide/nickel transport system permease protein [K02034]
  Ga0080574_TMP2180: peptide/nickel transport system permease protein [K02031]
  Ga0080574_TMP255: peptide/nickel transport system permease protein [K02034]
  Ga0080574_TMP2574: peptide/nickel transport system permease protein [K02034]
  Ga0080574_TMP2927: peptide/nickel transport system permease protein [K02034]
  Ga0080574_TMP313: peptide/nickel transport system permease protein [K02034]
  Ga0080574_TMP3618: peptide/nickel transport system permease protein [K02031]
  Ga0080574_TMP3630: peptide/nickel transport system permease protein [K02034]
  Ga0080574_TMP38: peptide/nickel transport system permease protein [K02034]
  Ga0080574_TMP4255: peptide/nickel transport system permease protein [K02034]
  Ga0080574_TMP502: peptide/nickel transport system permease protein [K02034]
  Ga0080574_TMP5099: peptide/nickel transport system permease protein [K02034]
  Ga0080574_TMP836: peptide/nickel transport system permease protein [K02034]
  Ga0080574_TMP93: peptide/nickel transport system permease protein [K02034]
  Ga0080574_TMP1133: peptide/nickel transport system ATP-binding protein [K02031]
  Ga0080574_TMP1149: peptide/nickel transport system ATP-binding protein [K02031]
  Ga0080574_TMP155: oligopeptide transport system ATP-binding protein [K02031]
  Ga0080574_TMP1859: peptide/nickel transport system ATP-binding protein [K02031]
  Ga0080574_TMP256: peptide/nickel transport system ATP-binding protein [K02031]
  Ga0080574_TMP2572: oligopeptide transport system ATP-binding protein [K02031]
  Ga0080574_TMP2928: peptide/nickel transport system ATP-binding protein [K02031]
  Ga0080574_TMP312: peptide/nickel transport system ATP-binding protein [K02031]
  Ga0080574_TMP3627: peptide/nickel transport system ATP-binding protein [K02031]
  Ga0080574_TMP39: peptide/nickel transport system ATP-binding protein [K02031]
  Ga0080574_TMP4258: peptide/nickel transport system ATP-binding protein [K02031]
  Ga0080574_TMP504: peptide/nickel transport system ATP-binding protein [K02031]
  Ga0080574_TMP835: peptide/nickel transport system ATP-binding protein [K02031]
  Ga0080574_TMP92: peptide/nickel transport system permease protein [K02031]
  Ga0080574_TMP257: oligopeptide transport system ATP-binding protein [K02032]
  Ga0080574_TMP2571: peptide/nickel transport system ATP-binding protein [K02032]
  Ga0080574_TMP40: oligopeptide transport system ATP-binding protein [K02032]
  Ga0080574_TMP505: peptide/nickel transport system ATP-binding protein [K02032]
  Ga0080574_TMP3013: protein translocase subunit yidC [K03217]
  Ga0080574_TMP1559: protein translocase subunit secE/sec61 gamma [K03073]
  Ga0080574_TMP1314: protein translocase subunit secG [K03075]
  Ga0080574_TMP1503: protein translocase subunit secY/sec61 alpha [K03076]
  Ga0080574_TMP3898: protein translocase subunit yajC [K03210]
  Ga0080574_TMP2429: protein translocase subunit secA [K03070; EC 7.4.2.8]
  Ga0080574_TMP4674: signal recognition particle-docking protein FtsY [K03110]
  Ga0080574_TMP2299: protein translocase subunit secB [K03071]
  Ga0080574_TMP2669: signal recognition particle subunit FFH/SRP54 (srp54) [K03106; EC 3.6.5.4]
  Ga0080574_TMP2554: Ca2+-binding protein, RTX toxin
  Ga0080574_TMP362: long-chain acyl-CoA synthetase [K01897; EC 6.2.1.3]
